KBase model GCF_000012225.1: Streptomycin biosynthesis
Organism: Aster yellows witches'-broom phytoplasma AYWB
4 reactions.
The model file names no subsystems; reactions are grouped by the subsystem or pathway that their identifiers have in BiGG, VMH, KEGG or MetaCyc, so a group may be only a fragment of its pathway.

1. dTTP:alpha-D-glucose-1-phosphate thymidylyltransferase, EC 2.7.7.24
   Glucose-1-phosphate + TTP → PPi + dTDPglucose  (cytosol)

2. dTDPglucose 4,6-hydro-lyase, EC 4.2.1.46
   dTDPglucose → H2O + dTDP-4-oxo-6-deoxy-D-glucose  (cytosol)

3. dTDP-4-dehydro-6-deoxy-D-glucose 3,5-epimerase, EC 5.1.3.13
   dTDP-4-oxo-6-deoxy-D-glucose → dTDP-4-oxo-L-rhamnose  (cytosol)

4. dTDP-6-deoxy-L-mannose:NADP+ 4-oxidoreductase, EC 1.1.1.133
   NADPH + H+ + dTDP-4-oxo-L-rhamnose → NADP + dTDP-rhamnose  (cytosol)